L484_022345 targets
Morus notabilis, PlantRegMap

Method: promoter scan with the factor's binding motif, no further support

Genes with the motif in their promoter (148):
L484_002056 L484_011997 L484_008965 Probable L484_013280 L484_011656 L484_027576 L484_013216 L484_020483 L484_001656 L484_010946 L484_026594 L484_025733 L484_012601 L484_013702 L484_027569 L484_008834 L484_026917 L484_013265 L484_021670 L484_023677 L484_003502 L484_004609 L484_005742 L484_015261
L484_012097 L484_005664 L484_002230 L484_009814 L484_009577 L484_020941 L484_009444 L484_004891 L484_016651 L484_013645 L484_007738 L484_015608 L484_007260 L484_019817 L484_002960 L484_027171 L484_005621 Putative L484_010316 L484_012653 L484_004373 L484_012423 L484_013025 L484_018380 L484_022342
L484_012632 L484_009219 L484_023784 L484_003100 L484_027888 L484_003997 L484_018012 L484_021665 L484_002229 L484_010310 L484_002428 L484_002026 L484_015792 L484_017286 L484_014281 L484_001034 L484_004957 L484_021714 L484_001316 L484_003016 L484_010504 L484_001898 L484_005966 L484_013544 L484_013027
L484_019445 L484_003429 L484_004217 L484_017786 L484_006270 L484_016264 L484_012827 L484_017735 L484_013283 L484_026526 L484_015734 L484_021335 L484_025725 L484_016195 L484_020728 L484_008376 L484_016171 L484_019592 L484_015047 L484_012628 L484_010359 L484_002805 L484_027595 L484_015799 L484_026434
L484_010128 L484_015675 L484_010244 L484_001305 L484_017824 L484_007410 L484_022024 L484_022138 L484_007848 L484_006279 L484_002912 L484_008627 L484_024851 L484_023467 L484_001642 L484_024588 L484_007927 L484_003894 L484_008313 L484_007268 L484_026452 L484_013182 L484_021306 L484_011992 L484_022011
L484_018549 L484_003389 L484_006120 L484_003764 L484_021068 L484_016527 L484_011995 L484_016694 L484_019827 L484_017478 L484_014346 L484_003954 L484_026146 L484_015179 L484_011979 L484_022317 L484_010564 L484_002429 L484_019975 L484_027897 L484_009410 L484_015279 L484_017877
